MapMan bin: Protein biosynthesis > ribosome biogenesis > large ribosomal subunit (LSU) > LSU processome
Species: Zostera marina
Database: MapMan bin assignment (PLAZA 5.0)
Identifier: 17.1.2.2
Parent bin: Protein biosynthesis > ribosome biogenesis > large ribosomal subunit (LSU)
Child terms with annotated genes: Protein biosynthesis > ribosome biogenesis > large ribosomal subunit (LSU) > LSU processome > pre-60S ribosomal subunit nuclear assembly (20); Protein biosynthesis > ribosome biogenesis > large ribosomal subunit (LSU) > LSU processome > pre-60S ribosomal subunit nuclear export (10); Protein biosynthesis > ribosome biogenesis > large ribosomal subunit (LSU) > LSU processome > 60S ribosomal subunit cytoplasmic maturation (8)

Protein biosynthesis > ribosome biogenesis > large ribosomal subunit (LSU) > LSU processome > pre-60S ribosomal subunit nuclear assembly (20):
- Zosma01g19900
- Zosma01g27660
- Zosma01g33400
- Zosma01g33430
- Zosma02g04520
- Zosma03g01900
- Zosma03g24200
- Zosma04g04380
- Zosma04g06050
- Zosma04g14770
- Zosma04g17105
- Zosma04g23760
- Zosma04g24140
- Zosma04g24170
- Zosma05g05400
- Zosma05g05730
- Zosma05g19900
- Zosma05g27630
- Zosma06g10780
- Zosma06g21930

Protein biosynthesis > ribosome biogenesis > large ribosomal subunit (LSU) > LSU processome > pre-60S ribosomal subunit nuclear export (10):
- Zosma01g03550
- Zosma02g07280
- Zosma02g18580
- Zosma02g22280
- Zosma03g13770
- Zosma03g23320
- Zosma03g24120
- Zosma04g05240
- Zosma04g19200
- Zosma06g18510

Protein biosynthesis > ribosome biogenesis > large ribosomal subunit (LSU) > LSU processome > 60S ribosomal subunit cytoplasmic maturation (8):
- Zosma01g12410
- Zosma02g15800
- Zosma03g00290
- Zosma03g35160
- Zosma04g23830
- Zosma05g10800
- Zosma05g12120
- Zosma06g30510
